A KEGG organism pathway
Organism: Sphingosinicella microcystinivorans (Prokaryotes > Bacteria > Alphaproteobacteria > Sphingosinicella)
Derived from the reference map by orthology, which does not show that the pathway is active here.

Reaction sequence 1
Step 1: L-Tyrosine <=> 3-(4-Hydroxyphenyl)pyruvate. L-Tyrosine + 2-Oxoglutarate <=> 3-(4-Hydroxyphenyl)pyruvate + L-Glutamate (R00734, EC 2.6.1.1, 2.6.1.57, 2.6.1.9). Catalysed by aspartate aminotransferase: aatA (SmB9_28730); histidinol-phosphate aminotransferase: hisC2 (SmB9_09410), hisC (SmB9_36210); aromatic-amino-acid transaminase: SmB9_00720, SmB9_16920.
Step 2: 3-(4-Hydroxyphenyl)pyruvate => Homogentisate. 3-(4-Hydroxyphenyl)pyruvate + Oxygen <=> Homogentisate + CO2 (R02521, EC 1.13.11.27). Catalysed by 4-hydroxyphenylpyruvate dioxygenase: SmB9_13690.
Step 3: Homogentisate => 4-Maleylacetoacetate. Homogentisate + Oxygen <=> 4-Maleylacetoacetate (R02519, EC 1.13.11.5). Catalysed by homogentisate 1,2-dioxygenase: SmB9_13680.
Step 4: 4-Maleylacetoacetate <=> 4-Fumarylacetoacetate (R03181, EC 5.2.1.2). Catalysed by maleylacetoacetate isomerase: maiA (SmB9_05040).
Step 5: 4-Fumarylacetoacetate => Acetoacetate + Fumarate. Acetoacetate + Fumarate <=> 4-Fumarylacetoacetate + H2O (R01364, EC 3.7.1.2). Catalysed by fumarylacetoacetate (FAA) hydrolase: SmB9_13660.

Further reactions
  3-Fumarylpyruvate => Pyruvate + Fumarate. 3-Fumarylpyruvate + H2O <=> Fumarate + Pyruvate (R01085, EC 3.7.1.20). Catalysed by fumarylpyruvate hydrolase: SmB9_11490.
  Succinate semialdehyde => Succinate. Succinate semialdehyde + NAD+ + H2O <=> Succinate + NADH + H+ (R00713, EC 1.2.1.16). Catalysed by succinate-semialdehyde dehydrogenase / glutarate-semialdehyde dehydrogenase: davD (SmB9_30130), SmB9_17380.
  Succinate semialdehyde => Succinate. Succinate semialdehyde + NADP+ + H2O <=> Succinate + NADPH + H+ (R00714, EC 1.2.1.16, 1.2.1.79). Catalysed by succinate-semialdehyde dehydrogenase / glutarate-semialdehyde dehydrogenase: davD, SmB9_17380.
  3,4-Dihydroxyphenylethyleneglycol <=> 3,4-Dihydroxymandelaldehyde. 3,4-Dihydroxyphenylethyleneglycol + NAD+ <=> 3,4-Dihydroxymandelaldehyde + NADH + H+ (R04880, EC 1.1.1.1). Catalysed by S-(hydroxymethyl)glutathione dehydrogenase / alcohol dehydrogenase: adhC (SmB9_28820).

The pathway described above: Tyrosine metabolism - Sphingosinicella microcystinivorans
KEGG pathway smic00350
Class: Metabolism > Amino acid metabolism

Modules complete in this genome
  Tyrosine degradation, tyrosine => homogentisate (M00044)
